# Cationic antimicrobial peptide (CAMP) resistance - Micromonospora halotolerans
KEGG pathway mhaw01503
Organism: Micromonospora halotolerans (Prokaryotes > Bacteria > Actinomycetota > Micromonospora)
The steps and any description are KEGG's general ones. This genome's genes are matched to them by orthology.
Class: Human Diseases > Drug resistance: antimicrobial

Genes
- RMN56_11750: N-acetylmuramoyl-L-alanine amidase [K01448; EC 3.5.1.28]
- RMN56_12370: peptidylprolyl isomerase [K03767; EC 5.2.1.8]
